L-proline biosynthesis in Lactococcus garvieae Lg2

Class: Amino-acid biosynthesis. Proteins placed by automatic annotation (unreviewed entries).

Sub-pathway: L-glutamate 5-semialdehyde from L-glutamate
Step 1 of 2: glutamate 5-kinase (EC 2.7.2.11). Genes: proB (LCGL_1086, F9VDZ5)
  L-glutamate + ATP = L-glutamyl 5-phosphate + ADP [RHEA:14877]
Step 2 of 2: glutamate-5-semialdehyde dehydrogenase (EC 1.2.1.41). Genes: proA (LCGL_1085, F9VDZ4)
  L-glutamate 5-semialdehyde + phosphate + NADP(+) = L-glutamyl 5-phosphate + NADPH + H(+) [RHEA:19541]

Sub-pathway: L-proline from L-glutamate 5-semialdehyde
Step 1 of 1: pyrroline-5-carboxylate reductase (EC 1.5.1.2). Genes: proC (LCGL_1646, F9VFK5)
  L-proline + NAD(+) = (S)-1-pyrroline-5-carboxylate + NADH + 2 H(+) [RHEA:14105]
  L-proline + NADP(+) = (S)-1-pyrroline-5-carboxylate + NADPH + 2 H(+) [RHEA:14109]
